Protoheme biosynthesis in Hydrogenovibrio crunogenus

Class: Porphyrin-containing compound metabolism. Proteins placed by automatic annotation (unreviewed entries).

Sub-pathway: protoheme from protoporphyrin-IX
Step 1 of 1: protoporphyrin ferrochelatase (EC 4.98.1.1); coproporphyrin ferrochelatase (EC 4.99.1.9). Genes: hemH (GHNINEIG_01974, A0A4P7P218)
  heme b + 2 H(+) = protoporphyrin IX + Fe(2+) [RHEA:22584]
  Fe-coproporphyrin III + 2 H(+) = coproporphyrin III + Fe(2+) [RHEA:49572]

Not placed at a step:
Other members. Genes: GHNINEIG_00102 (A0A4P7NX37)
